Organism: Populus alba x Populus glandulosa

Ligands in cell-cell communication lists:
Pag.A10G001593.7.v3.1: listed by PlantPhoneDB; from orthologs
Pag.B01G000642.1.v3.1: listed by PlantPhoneDB; from orthologs
Pag.B06G001940.6.v3.1: listed by PlantPhoneDB; from orthologs
Pag.B10G001354.1.v3.1: listed by PlantPhoneDB; from orthologs
Pag.B13G001480.1.v3.1: listed by PlantPhoneDB; from orthologs

Receptor: Pag.B16G000626.1.v3.1